A KEGG organism pathway
Organism: Minwuia sp. contig_746 (Prokaryotes > Bacteria > Alphaproteobacteria > Minwuia)
The steps and any description are KEGG's general ones. This genome's genes are matched to them by orthology.
Only part of this genome's gene assignments is listed here.

Reactions
- L-Glutamate => 2-Oxoglutarate. L-Glutamate + NAD+ + H2O <=> 2-Oxoglutarate + Ammonia + NADH + H+ (R00243, EC 1.4.1.2). Catalysed by glutamate dehydrogenase: ACMVY4_01215.
- L-Alanine <=> Pyruvate. L-Alanine + NAD+ + H2O <=> Pyruvate + Ammonia + NADH + H+ (R00396, EC 1.4.1.1). Catalysed by alanine dehydrogenase: ald (ACMVY4_05360).

Name of this pathway: Taurine and hypotaurine metabolism - Minwuia sp. contig_746
KEGG pathway minw00430
Class: Metabolism > Metabolism of other amino acids
